Organism: Ostreococcus lucimarinus
Source: MapMan bin assignment (Mercator4 X4, Ensembl Plants 39)

Genes assigned to this bin (1):
- OSTLU_33083 (hypothetical protein)

MapMan bin: Cytoskeleton > microfilament network > actin polymerisation > profilin actin nucleation protein
Identifier: 20.2.2.3
Parent bin: Cytoskeleton > microfilament network > actin polymerisation
